Glycine, serine and threonine metabolism - Microbulbifer bruguierae
KEGG pathway mbrg00260
Organism: Microbulbifer bruguierae (Prokaryotes > Bacteria > other Gammaproteobacteria > Microbulbifer)
The steps and any description are KEGG's general ones. This genome's genes are matched to them by orthology.
Class: Metabolism > Amino acid metabolism

Ectoine biosynthesis, aspartate => ectoine (module M00033, complete in this genome):
1) L-Aspartate => 4-Phospho-L-aspartate. ATP + L-Aspartate <=> ADP + 4-Phospho-L-aspartate (R00480, EC 2.7.2.4). Catalysed by aspartate kinase: PVT68_15310, PVT68_17890.
2) 4-Phospho-L-aspartate => L-Aspartate 4-semialdehyde. L-Aspartate 4-semialdehyde + Orthophosphate + NADP+ <=> 4-Phospho-L-aspartate + NADPH + H+ (R02291, EC 1.2.1.11). Catalysed by aspartate-semialdehyde dehydrogenase: PVT68_05980, asd (PVT68_05985).
3) L-Aspartate 4-semialdehyde => L-2,4-Diaminobutanoate. L-Glutamate + L-Aspartate 4-semialdehyde <=> 2-Oxoglutarate + L-2,4-Diaminobutanoate (R06977, EC 2.6.1.76). Catalysed by diaminobutyrate-2-oxoglutarate transaminase: ectB (PVT68_15300).
4) L-2,4-Diaminobutanoate => N(gamma)-Acetyldiaminobutyrate. L-2,4-Diaminobutanoate + Acetyl-CoA <=> N(gamma)-Acetyldiaminobutyrate + CoA (R06978, EC 2.3.1.178). Catalysed by L-2,4-diaminobutyric acid acetyltransferase: ectA (PVT68_15295).
5) N(gamma)-Acetyldiaminobutyrate => Ectoine. N(gamma)-Acetyldiaminobutyrate <=> H2O + Ectoine (R06979, EC 4.2.1.108). Catalysed by L-ectoine synthase: PVT68_15305.

Serine biosynthesis, glycerate-3P => serine (module M00020, complete in this genome):
1) 3-Phospho-D-glycerate <=> 3-Phosphonooxypyruvate. 3-Phospho-D-glycerate + NAD+ <=> 3-Phosphonooxypyruvate + NADH + H+ (R01513, EC 1.1.1.95). Catalysed by D-3-phosphoglycerate dehydrogenase / 2-oxoglutarate reductase: serA (PVT68_09545).
2) 3-Phosphonooxypyruvate <=> O-Phospho-L-serine. O-Phospho-L-serine + 2-Oxoglutarate <=> 3-Phosphonooxypyruvate + L-Glutamate (R04173, EC 2.6.1.52). Catalysed by phosphoserine aminotransferase: serC (PVT68_00365).
3) O-Phospho-L-serine => L-Serine. O-Phospho-L-serine + H2O <=> L-Serine + Orthophosphate (R00582, EC 3.1.3.3). Catalysed by phosphoserine phosphatase: serB (PVT68_12865).

Glycine cleavage system (module M00621, complete in this genome):
1) Glycine + Lipoylprotein <=> [Protein]-S8-aminomethyldihydrolipoyllysine + CO2 (R03425, EC 1.4.4.2). Catalysed by glycine cleavage system P protein (glycine dehydrogenase): gcvP (PVT68_16825).
2) [Protein]-S8-aminomethyldihydrolipoyllysine + Tetrahydrofolate <=> Dihydrolipoylprotein + 5,10-Methylenetetrahydrofolate + Ammonia (R04125, EC 2.1.2.10). Catalysed by glycine cleavage system T protein (aminomethyltransferase): gcvT (PVT68_14355).
3) Dihydrolipoylprotein => Lipoylprotein. Dihydrolipoylprotein + NAD+ <=> Lipoylprotein + NADH + H+ (R03815, EC 1.8.1.4). Catalysed by dihydrolipoyl dehydrogenase: lpdA (PVT68_17385).
4) From the substrate of step 2: Glycine + Tetrahydrofolate => Ammonia + 5,10-Methylenetetrahydrofolate. Glycine + Tetrahydrofolate + NAD+ <=> 5,10-Methylenetetrahydrofolate + Ammonia + CO2 + NADH + H+ (R01221, EC 1.4.1.27). Catalysed by glycine cleavage system P protein (glycine dehydrogenase): gcvP; dihydrolipoyl dehydrogenase: lpdA; glycine cleavage system T protein (aminomethyltransferase): gcvT; glycine cleavage system H protein: gcvH (PVT68_14360).

Threonine biosynthesis, aspartate => homoserine => threonine (module M00018, partly present):
1) L-Aspartate => 4-Phospho-L-aspartate. Reaction R00480 (PVT68_15310, PVT68_17890), as in step 1 of module M00033.
2) 4-Phospho-L-aspartate => L-Aspartate 4-semialdehyde. Reaction R02291 (PVT68_05980, asd), as in step 2 of module M00033.
3) L-Aspartate 4-semialdehyde <=> L-Homoserine. L-Homoserine + NAD+ <=> L-Aspartate 4-semialdehyde + NADH + H+ (R01773, EC 1.1.1.3). Catalysed by homoserine dehydrogenase: PVT68_17820. Alternatively: L-Homoserine + NADP+ <=> L-Aspartate 4-semialdehyde + NADPH + H+ (R01775, EC 1.1.1.3). Catalysed by homoserine dehydrogenase: PVT68_17820.
4) L-Homoserine => O-Phospho-L-homoserine. Reaction R01771. No gene is listed for this step.
5) O-Phospho-L-homoserine => L-Threonine. O-Phospho-L-homoserine + H2O <=> L-Threonine + Orthophosphate (R01466, EC 4.2.3.1). Catalysed by threonine synthase: thrC (PVT68_17825).

Further reactions:
  Glycine <=> L-Serine. 5,10-Methylenetetrahydrofolate + Glycine + H2O <=> Tetrahydrofolate + L-Serine (R00945, EC 2.1.2.1). Catalysed by glycine hydroxymethyltransferase: PVT68_15150.
  L-Serine => Pyruvate. L-Serine <=> Pyruvate + Ammonia (R00220, EC 4.3.1.17, 4.3.1.19). Catalysed by L-serine dehydratase: PVT68_01130; threonine dehydratase: ilvA (PVT68_14275), PVT68_18075.
  Glycine <=> L-2-Amino-3-oxobutanoic acid. Acetyl-CoA + Glycine <=> CoA + L-2-Amino-3-oxobutanoic acid (R00371, EC 2.3.1.29). Catalysed by glycine C-acetyltransferase: PVT68_05745.
  L-Threonine => 2-Oxobutanoate. L-Threonine <=> 2-Oxobutanoate + Ammonia (R00996, EC 4.3.1.19). Catalysed by threonine dehydratase: ilvA, PVT68_18075.
  L-Threonine => L-2-Amino-3-oxobutanoic acid. L-Threonine + NAD+ <=> L-2-Amino-3-oxobutanoic acid + NADH + H+ (R01465, EC 1.1.1.103). Catalysed by threonine 3-dehydrogenase: tdh (PVT68_05750).
  L-Serine => Phosphatidylserine. CDP-diacylglycerol + L-Serine <=> CMP + Phosphatidylserine (R01800, EC 2.7.8.8). Catalysed by CDP-diacylglycerol---serine O-phosphatidyltransferase: pssA (PVT68_07720).
  L-Serine => L-Tryptophan. L-Serine + Indoleglycerol phosphate <=> L-Tryptophan + D-Glyceraldehyde 3-phosphate + H2O (R02722, EC 4.2.1.20). Catalysed by tryptophan synthase alpha chain: trpA (PVT68_05955); tryptophan synthase beta chain: trpB (PVT68_05960).
  D-Glycerate <=> Hydroxypyruvate. D-Glycerate + NAD+ <=> Hydroxypyruvate + NADH + H+ (R01388, EC 1.1.1.29). Catalysed by glycerate dehydrogenase: PVT68_07305.
  D-Glycerate => 2-Phospho-D-glycerate. D-Glycerate + ATP <=> 2-Phospho-D-glycerate + ADP (R08572, EC 2.7.1.165). Catalysed by glycerate 2-kinase: PVT68_16320.
  2-Phospho-D-glycerate <=> 3-Phospho-D-glycerate (R01518, EC 5.4.2.12). Catalysed by 2,3-bisphosphoglycerate-independent phosphoglycerate mutase: gpmI (PVT68_12770).

Modules complete in this genome:
  Serine biosynthesis, glycerate-3P => serine (M00020)
  Ectoine biosynthesis, aspartate => ectoine (M00033)
  Glycine cleavage system (M00621)
